# Photosynthesis > photophosphorylation > photosystem II > LHC-II complex > component LHCb6

Organism: Chenopodium quinoa
Source: MapMan bin assignment (MapMan store resource 546)

Genes assigned to this bin (2):
- aur62027370-ra
- aur62031289-ra

Identifier: 1.1.1.1.4
Parent bin: Photosynthesis > photophosphorylation > photosystem II > LHC-II complex
